Organism: Canis familiaris

Inferred computationally, by protein orthology, from the curated human pathway; names of forms and residue numbers follow that pathway's proteins.

Steps, following the curated links (steps without a link are placed after those that make their inputs):

Reaction 1: SLCO1A2 transports Cipro(1+) into the cytosol
Cipro(1+) [extracellular region] → H+ [cytosol] + Cipro [cytosol]
Enzyme or catalyst: SLCO1A2 [apical plasma membrane], transmembrane transporter activity
Where:
  Cipro(1+) = ciprofloxacin(1+)
  Cipro = ciprofloxacin zwitterion
References, PMID: 15832500, 17274666, 21824501

Reaction 2: ALB binds Cipro
Cipro + ALB → Cipro:ALB
Takes place in: extracellular region
Where:
  Cipro:ALB = complex of Cipro, ALB
References, PMID: 22354288, 16602760, 1864287, 3158274, 28505497, 31323489, 24913236
Next: step 3

Reaction 3: Cipro:ALB dissociates
Cipro:ALB → Cipro + ALB
Takes place in: extracellular region
References, PMID: 22354288, 16602760, 24913236
Next: step 6, step 4

Reaction 4: SLC22A1 transports Cipro into hepatic cell
Cipro [extracellular region] → Cipro [cytosol]
Enzyme or catalyst: SLC22A1 [basolateral plasma membrane], transmembrane transporter activity
References, PMID: 19004926, 31004787, 23545524
Next: step 5

Reaction 5: ABCG2 transports Cipro from hepatic cell to extracellular space
H2O [cytosol] + ATP [cytosol] + Cipro [cytosol] → Cipro [extracellular region] + PI [cytosol] + ADP [cytosol]
Enzyme or catalyst: ABCG2 tetramer [apical plasma membrane], ATPase-coupled transmembrane transporter activity (EC 7.2.2)
Where:
  PI = 1-phosphatidyl-1D-myo-inositol(1-)
  ABCG2 tetramer = complex of 4 HC-ABCG2
  HC-ABCG2: with L-cystine (cross-link) at 603
References, PMID: 18200507, 17639028, 15901800

Reaction 6: SLC22A1 transports Cipro into renal cell
Cipro [extracellular region] → Cipro [cytosol]
Enzyme or catalyst: SLC22A1 [basolateral plasma membrane], transmembrane transporter activity
References, PMID: 8383921, 23545524

Reaction 7: ABCG2 transports Cipro from intestinal cell to extracellular space
H2O [cytosol] + ATP [cytosol] + Cipro [cytosol] → Cipro [extracellular region] + PI [cytosol] + ADP [cytosol]
Enzyme or catalyst: ABCG2 tetramer [apical plasma membrane], ATPase-coupled transmembrane transporter activity (EC 7.2.2)
References, PMID: 18200507, 9283689, 11877335, 21930826, 15716365

Members (4): ABCG2, ALB, SLC22A1, SLCO1A2

Name of the pathway: Ciprofloxacin ADME
Reactome R-CFA-9793528

Parent pathway: Drug ADME

References, PMID: 2369809, 20602455, 3292209, 15771225, 2549606, 2390430, 1293050